ABC transporters - Providencia heimbachae
KEGG pathway phei02010
Organism: Providencia heimbachae (Prokaryotes > Bacteria > Enterobacteria > Providencia)
The steps and any description are KEGG's general ones. This genome's genes are matched to them by orthology.
Class: Environmental Information Processing > Membrane transport

Interactions and regulation (reference wiring, genes placed by orthology)
  Key: -> activation, -| inhibition, => induced expression, =| repressed expression, --- binding, -+- dissociation, ..> indirect effect, -/- lost interaction, ... state change.
  Sulfate/Thiosulfate is linked to the complex of cysA_1 + cysW_4 + cysW_3 + cysP (relation type not given)
  Orthophosphate is linked to the complex of pstB + pstA + pstC + pstS (relation type not given)
  L-Arginine is linked to the complex of artQ + artM_1 + artI (relation type not given)
  L-Glutamate/L-Aspartate is linked to the complex of artM_2 + gltK_2 + gltK_3 + gltI (relation type not given)
  Spermidine/Putrescine is linked to the complex of potA_2 + potB_2 + ydcV + potD (relation type not given)
  Thiamine is linked to the complex of thiQ + cysW_5 (relation type not given)
  Fe3+ is linked to the complex of ugpC + cysW_2 (relation type not given)
  Molybdate is linked to the complex of ykoD + cysA_2 + modB_1 + modA (relation type not given)
  Lipoprotein is linked to the complex of lolD_2 + lolC/lolE (relation type not given)
  2-Aminoethylphosphonate is linked to the complex of modB_2 + potA_3 + potH (relation type not given)
  Lipopolysaccharide is linked to the complex of lptB_1 + lptG + lptF (relation type not given)
  Heme is linked to the complex of ccmA + ccmB + ccmC (relation type not given)
  Maltose/Maltodextrin is linked to the complex of malK + malG + malF + malE (relation type not given)
  Betaine/Choline/L-Proline is linked to the complex of proV + proW + proX_2 (relation type not given)
  Galactose oligosaccharide/Cyclomaltodextrin/Maltodextrin is linked to malK (relation type not given)
  L-Valine/L-Leucine/L-Isoleucine is linked to the complex of livF + lptB_2 + NCTC12003_03284 [livM] + livH + livK (relation type not given)
  Mannitol/D-Sorbitol is linked to malK (relation type not given)
  D-Methionine is linked to the complex of metN_1/metN_2 + metI_1/metI_2 + nlpA/metQ_1/metQ_2 (relation type not given)
  Oligopeptide is linked to the complex of gsiA_4 + gsiA_3 + oppC + oppB + oppA_1/oppA_2/mppA (relation type not given)
  Dipeptide/Heme/5-Aminolevulinate is linked to the complex of gsiA_2 + gsiA_1 + dppC + dppB + dppA_1 (relation type not given)
  alpha,alpha-Trehalose/Maltose is linked to malK (relation type not given)
  Phospholipid is linked to the complex of mlaF + mlaE + mlaC + mlaD + mlaB (relation type not given)
  Vitamin B12 is linked to the complex of btuD + btuC + btuF (relation type not given)
  Fe(III)hydroxamate is linked to the complex of fhuD + fhuB + fhuC_1 (relation type not given)
  Zinc cation is linked to the complex of znuC_1 + znuB + znuA (relation type not given)
  Fe2+/Manganese is linked to the complex of znuC_2 + mntB_2 + mntB_1 (relation type not given)
  AI-2/D-Ribose/D-Xylose is linked to the complex of rbsA_1/rbsA_2/mglA + rbsC_1/rbsC_2/rbsC_4 + rbsB_1/rbsB_2/alsB (relation type not given)
  Biotin is linked to the complex of ecfA1_2 + ecfA1_1 (relation type not given)
  myo-Inositol is linked to the complex of rbsA_3 + rbsC_3 (relation type not given)

Genes
  lptB_2 (NCTC12003_03283): Lipopolysaccharide export system ATP-binding protein LptB [K01995]
  livF (NCTC12003_03282): LIV-I protein F [K01996]
  livH (NCTC12003_03285): LIV-I protein H [K01997]
  NCTC12003_03284: leucine/isoleucine/valine transporter permease subunit [K01998]
  livK (NCTC12003_03286): Leucine-specific-binding protein precursor [K01999]
  proV (NCTC12003_03006): glycine betaine/proline transport system ATP-binding protein [K02000; EC 7.6.2.9]
  proW (NCTC12003_03007): glycine betaine/proline transport system permease protein [K02001]
  proX_2 (NCTC12003_03008): glycine betaine/proline transport system substrate-binding protein [K02002]
  ugpC (NCTC12003_01421): iron(III) transport system ATP-binding protein [K02010; EC 7.2.2.7]
  cysW_2 (NCTC12003_01422): iron(III) transport system permease protein [K02011]
  cysA_2 (NCTC12003_02903): molybdate transport system ATP-binding protein [K02017; EC 7.3.2.5]
  modB_1 (NCTC12003_02904): molybdate transport system permease protein [K02018]
  modA (NCTC12003_02905): molybdate transport system substrate-binding protein [K02020]
  pstB (NCTC12003_00284): phosphate transport system ATP-binding protein [K02036; EC 7.3.2.1]
  pstC (NCTC12003_00282): phosphate transport system permease protein [K02037]
  pstA (NCTC12003_00283): phosphate transport system permease protein [K02038]
  pstS (NCTC12003_00281): phosphate transport system substrate-binding protein [K02040]
  cysA_1 (NCTC12003_01468): Sulfate/thiosulfate import ATP-binding protein CysA [K02045; EC 7.3.2.3]
  cysW_3 (NCTC12003_01466): Sulfate transport system permease protein CysW [K02046]
  cysW_4 (NCTC12003_01467): Sulfate transport system permease protein CysW [K02047]
  cysP (NCTC12003_01465): Thiosulfate-binding protein precursor [K02048]
  thiQ (NCTC12003_03100): thiamine transport system ATP-binding protein [K02062; EC 7.6.2.15]
  cysW_5 (NCTC12003_03099): thiamine transport system permease protein [K02063]
  mlaF (NCTC12003_03232): phospholipid/cholesterol/gamma-HCH transport system ATP-binding protein [K02065]
  mlaE (NCTC12003_03231): phospholipid/cholesterol/gamma-HCH transport system permease protein [K02066]
  mlaD (NCTC12003_03230): phospholipid/cholesterol/gamma-HCH transport system substrate-binding protein [K02067]
  metN_1 (NCTC12003_01493): D-methionine transport system ATP-binding protein [K02071]
  metN_2 (NCTC12003_03025): D-methionine transport system ATP-binding protein [K02071]
  metI_1 (NCTC12003_01492): D-methionine transport system permease protein [K02072]
  metI_2 (NCTC12003_03026): D-methionine transport system permease protein [K02072]
  nlpA (NCTC12003_00709): D-methionine transport system substrate-binding protein [K02073]
  metQ_1 (NCTC12003_01496): D-methionine transport system substrate-binding protein [K02073]
  metQ_2 (NCTC12003_03027): D-methionine transport system substrate-binding protein [K02073]
  ccmA (NCTC12003_00840): heme exporter protein A [K02193; EC 7.6.2.5]
  ccmB (NCTC12003_00841): heme exporter protein B [K02194]
  ccmC (NCTC12003_01168): heme exporter protein C [K02195]
  ccmD (NCTC12003_01169): heme exporter protein D [K02196]
  yddA (NCTC12003_00643): vitamin B12/bleomycin/antimicrobial peptide transport system ATP-binding/permease protein [K02471]
  macB_1 (NCTC12003_02800): macrolide transport system ATP-binding/permease protein [K05685; EC 7.6.2.-]
  macB_2 (NCTC12003_03378): macrolide transport system ATP-binding/permease protein [K05685; EC 7.6.2.-]
  ykoD (NCTC12003_02908): molybdate transport system ATP-binding protein [K05776]
  btuC (NCTC12003_02336): vitamin B12 transport system permease protein [K06073]
  btuD (NCTC12003_02335): vitamin B12 transport system ATP-binding protein [K06074; EC 7.6.2.8]
  rbsD (NCTC12003_00069): D-ribose pyranase [K06726; EC 5.4.99.62]
  btuF (NCTC12003_01046): vitamin B12 transport system substrate-binding protein [K06858]
  lptB_1 (NCTC12003_03237): lipopolysaccharide export system ATP-binding protein [K06861; EC 7.5.2.5]
  lptF (NCTC12003_03578): lipopolysaccharide export system permease protein [K07091]
  mlaB (NCTC12003_03228): phospholipid transport system transporter-binding protein [K07122]
  mlaC (NCTC12003_03229): phospholipid transport system substrate-binding protein [K07323]
  lolC (NCTC12003_01682): lipoprotein-releasing system permease protein [K09808]
  lolE (NCTC12003_01684): lipoprotein-releasing system permease protein [K09808]
  lolD_2 (NCTC12003_01683): lipoprotein-releasing system ATP-binding protein [K09810; EC 7.6.2.-]
  ftsX (NCTC12003_03290): cell division transport system permease protein [K09811]
  ftsE (NCTC12003_03291): cell division transport system ATP-binding protein [K09812]
  znuA (NCTC12003_02173): zinc transport system substrate-binding protein [K09815]
  znuB (NCTC12003_02175): zinc transport system permease protein [K09816]
  znuC_1 (NCTC12003_02174): zinc transport system ATP-binding protein [K09817; EC 7.2.2.20]
  artI (NCTC12003_02806): arginine transport system substrate-binding protein [K09997]
  artM_1 (NCTC12003_02808): arginine transport system permease protein [K09998]
  artQ (NCTC12003_02807): arginine transport system permease protein [K09999]
  gltI (NCTC12003_02982): glutamate/aspartate transport system substrate-binding protein [K10001]
  gltK_3 (NCTC12003_02984): glutamate/aspartate transport system permease protein [K10002]
  gltK_2 (NCTC12003_02983): glutamate/aspartate transport system permease protein [K10003]
  artM_2 (NCTC12003_02985): glutamate/aspartate transport system ATP-binding protein [K10004; EC 7.4.2.1]
  malE (NCTC12003_01119): maltose/maltodextrin transport system substrate-binding protein [K10108]
  malF (NCTC12003_01118): maltose/maltodextrin transport system permease protein [K10109]
  malG (NCTC12003_01117): maltose/maltodextrin transport system permease protein [K10110]
  malK (NCTC12003_01120): multiple sugar transport system ATP-binding protein [K10111; EC 7.5.2.-]
  rbsB_1 (NCTC12003_00072): ribose transport system substrate-binding protein [K10439]
  rbsB_2 (NCTC12003_00846): ribose transport system substrate-binding protein [K10439]
  alsB (NCTC12003_03170): ribose transport system substrate-binding protein [K10439]
  rbsC_1 (NCTC12003_00071): ribose transport system permease protein [K10440]
  rbsC_2 (NCTC12003_00844): ribose transport system permease protein [K10440]
  rbsC_4 (NCTC12003_03171): ribose transport system permease protein [K10440]
  rbsA_1 (NCTC12003_00070): ribose transport system ATP-binding protein [K10441; EC 7.5.2.7]
  rbsA_2 (NCTC12003_00845): ribose transport system ATP-binding protein [K10441; EC 7.5.2.7]
  mglA (NCTC12003_03172): ribose transport system ATP-binding protein [K10441; EC 7.5.2.7]
  gsiA_4 (NCTC12003_01905): Glutathione import ATP-binding protein GsiA [K10823]
  fhuC_1 (NCTC12003_02406): ferric hydroxamate transport system ATP-binding protein [K10829; EC 7.2.2.16]
  potD (NCTC12003_03430): spermidine/putrescine transport system substrate-binding protein [K11069]
  ydcV (NCTC12003_03431): spermidine/putrescine transport system permease protein [K11070]
  potB_2 (NCTC12003_03432): spermidine/putrescine transport system permease protein [K11071]
  potA_2 (NCTC12003_03433): spermidine/putrescine transport system ATP-binding protein [K11072; EC 7.6.2.11]
  modB_2 (NCTC12003_03590): 2-aminoethylphosphonate transport system permease protein [K11082]
  potH (NCTC12003_03589): 2-aminoethylphosphonate transport system permease protein [K11083]
  potA_3 (NCTC12003_03588): 2-aminoethylphosphonate transport system ATP-binding protein [K11084]
  msbA (NCTC12003_02750): ATP-binding cassette, subfamily B, bacterial MsbA [K11085; EC 7.5.2.6]
  mntB_1 (NCTC12003_02353): manganese/iron transport system permease protein [K11605]
  mntB_2 (NCTC12003_02354): manganese/iron transport system permease protein [K11606]
  znuC_2 (NCTC12003_02352): manganese/iron transport system ATP-binding protein [K11607]
  lptG (NCTC12003_03577): lipopolysaccharide export system permease protein [K11720]
  dppA_1 (NCTC12003_00334): dipeptide transport system substrate-binding protein [K12368]
  dppB (NCTC12003_00335): dipeptide transport system permease protein [K12369]
  dppC (NCTC12003_00336): dipeptide transport system permease protein [K12370]
  gsiA_1 (NCTC12003_00337): dipeptide transport system ATP-binding protein [K12371]
  gsiA_2 (NCTC12003_00338): dipeptide transport system ATP-binding protein [K12372]
  oppA_1 (NCTC12003_01900): Periplasmic oligopeptide-binding protein precursor [K15580]
  oppA_2 (NCTC12003_01901): Periplasmic oligopeptide-binding protein precursor [K15580]
  mppA (NCTC12003_02261): Periplasmic murein peptide-binding protein precursor [K15580]
  oppB (NCTC12003_01902): Oligopeptide transport system permease protein oppB [K15581]
  oppC (NCTC12003_01903): Oligopeptide transport system permease protein oppC [K15582]
  gsiA_3 (NCTC12003_01904): Glutathione import ATP-binding protein GsiA [K15583]
  NCTC12003_02786: Probable ABC transporter ATP-binding protein HI_0664 [K16012]
  cydD (NCTC12003_02785): ATP-binding cassette, subfamily C, bacterial CydD [K16013]
  ecfA1_2 (NCTC12003_01814): energy-coupling factor transport system ATP-binding protein [K16786; EC 7.-.-.-]
  ecfA1_1 (NCTC12003_01813): energy-coupling factor transport system ATP-binding protein [K16787; EC 7.-.-.-]
  rbsC_3 (NCTC12003_02420): inositol transport system permease protein [K17209]
  rbsA_3 (NCTC12003_02421): inositol transport system ATP-binding protein [K17210]
  yheI (NCTC12003_00772): ATP-binding cassette, subfamily B, multidrug efflux pump [K18889]
  mdlB (NCTC12003_00773): ATP-binding cassette, subfamily B, multidrug efflux pump [K18890]
  dppA_2 (NCTC12003_02274): cationic peptide transport system substrate-binding protein [K19226]
  sapB_1 (NCTC12003_02275): cationic peptide transport system permease protein [K19227]
  sapC (NCTC12003_02276): cationic peptide transport system permease protein [K19228]
  gsiA_5 (NCTC12003_02277): cationic peptide transport system ATP-binding protein [K19229]
  gsiA_6 (NCTC12003_02278): cationic peptide transport system ATP-binding protein [K19230]
  sbp (NCTC12003_03861): Sulfate starvation-induced protein 2 [K23163]
  fhuD (NCTC12003_02407): ferric hydroxamate transport system substrate-binding protein [K23227]
  fhuB (NCTC12003_02408): ferric hydroxamate transport system permease protein [K23228]
